Organism: Bondarzewia mesenterica. Proteins placed by automatic annotation (unreviewed entries).

Sub-pathway: alpha-D-mannose 1-phosphate from D-fructose 6-phosphate
Step 1 of 2: mannose-6-phosphate isomerase (EC 5.3.1.8). Genes: EW146_g3799 (A0A4S4LWG8)
  D-mannose 6-phosphate = D-fructose 6-phosphate [RHEA:12356]
Step 2 of 2: phosphomannomutase (EC 5.4.2.8). Genes: EW146_g1732 (A0A4S4M580)
  alpha-D-mannose 1-phosphate = D-mannose 6-phosphate [RHEA:11140]

Not placed at a step:
Other members. Genes: EW146_g8717 (A0A4S4LC22)

Pathway: GDP-alpha-D-mannose biosynthesis (nucleotide-sugar biosynthesis) in Bondarzewia mesenterica.
